# Fluorobenzoate degradation - Anabaenopsis elenkinii
KEGG pathway aee00364
Organism: Anabaenopsis elenkinii (Prokaryotes > Bacteria > Cyanobacteriota > Anabaenopsis)
Derived from the reference map by orthology, which does not show that the pathway is active here.
Class: Metabolism > Xenobiotics biodegradation and metabolism

Reactions
- 5-Fluoromuconolactone => 2-Maleylacetate. 5-Fluoromuconolactone + H2O <=> 2-Maleylacetate + Hydrofluoric acid (R08120, EC 3.1.1.45). Catalysed by carboxymethylenebutenolidase: IM676_08705.
- 4-Fluoromuconolactone => 2-Maleylacetate. 4-Fluoromuconolactone + H2O <=> 2-Maleylacetate + Hydrofluoric acid (R08121, EC 3.1.1.45). Catalysed by carboxymethylenebutenolidase: IM676_08705.
